Nicotinate and nicotinamide metabolism in unclassified Ruminococcus (metagenomic species pangenome msp_0717)
Subsystem of Gut microbiome atlas model msp_0717, a genome-scale metabolic model of unclassified Ruminococcus (metagenomic species pangenome msp_0717). It holds 14 reactions.
The model file names no subsystems; reactions are grouped by the subsystem or pathway that their identifiers have in BiGG, VMH, KEGG or MetaCyc, so a group may be only a fragment of its pathway.

- H2O + NAD => AMP + Nicotinamide ribonucleotide in the cytosol. NAD+ phosphohydrolase (EC 3.6.1.22, 3.6.1.9), no gene assigned.
- ATP + Nicotinamide ribonucleotide <=> NAD + PPi in the cytosol. ATP:nicotinamide-nucleotide adenylyltransferase (EC 2.7.7.1, 2.7.7.18), no gene assigned.
- H2O + Nicotinamide ribonucleotide => NH3 + Nicotinate ribonucleotide in the cytosol. Nicotinamide-D-ribonucleotide amidohydrolase (EC 3.5.1.42), no gene assigned.
- ATP + Nicotinate ribonucleotide <=> PPi + Deamido-NAD in the cytosol. ATP:nicotinamide-nucleotide adenylyltransferase (EC 2.7.7.1, 2.7.7.18), no gene assigned.
- H2O + ATP + L-Glutamine + Deamido-NAD => NAD + PPi + AMP + L-Glutamate in the cytosol. Deamido-NAD+:L-glutamine amido-ligase (AMP-forming) (EC 6.3.5.1), no gene assigned.
- H2O + Deamido-NAD => AMP + Nicotinate ribonucleotide in the cytosol. Deamino-NAD+ nucleotidohydrolase (EC 3.6.1.9, 3.6.1.22), no gene assigned.
- H2O + Nicotinate ribonucleotide => Phosphate + H+ + Nicotinate D-ribonucleoside in the cytosol. Nicotinate D-ribonucleotide phosphohydrolase (EC 3.1.3.5), no gene assigned.
- Phosphate + Nicotinate D-ribonucleoside <=> Niacin + Ribose 1-phosphate in the cytosol. Nicotinate D-ribonucleoside:orthophosphate ribosyltransferase (EC 2.4.2.1), no gene assigned.
- Phosphate + N-Ribosylnicotinamide <=> Nicotinamide + Ribose 1-phosphate in the cytosol. N-Ribosylnicotinamide:orthophosphate ribosyltransferase (EC 2.4.2.1), no gene assigned.
- CO2 + PPi + Nicotinate ribonucleotide <=> 2 H+ + PRPP + Quinolinate in the cytosol. Nicotinate-nucleotide:pyrophosphate phosphoribosyltransferase (EC 2.4.2.19), no gene assigned.
- H2O + Nicotinamide ribonucleotide => Phosphate + H+ + N-Ribosylnicotinamide in the cytosol. Nicotinamide ribonucleotide phosphohydrolase (EC 3.1.3.5), no gene assigned.
- ATP + NAD => NADP + ADP in the cytosol. ATP:NAD+ 2'-phosphotransferase (EC 2.7.1.23), no gene assigned.
- O2 + L-Aspartate => H2O2 + H+ + Iminoaspartate in the cytosol. L-aspartate oxidase (EC 1.4.3.16), no gene assigned.
- Glycerone-phosphate + Iminoaspartate => 2 H2O + Phosphate + H+ + Quinolinate in the cytosol. quinolinate synthase (EC 2.5.1.72), no gene assigned.